Vitamin B6 metabolism - Georgenia wutianyii
KEGG pathway gez00750
Organism: Georgenia wutianyii (Prokaryotes > Bacteria > Actinomycetota > Georgenia)
Genes are placed on KEGG's reference pathway by orthology. The organism may not use every step.
Only part of this genome's gene assignments is listed here.
Class: Metabolism > Metabolism of cofactors and vitamins

## Reactions
* 2-Oxo-3-hydroxy-4-phosphobutanoate <=> O-Phospho-4-hydroxy-L-threonine. O-Phospho-4-hydroxy-L-threonine + 2-Oxoglutarate <=> 2-Oxo-3-hydroxy-4-phosphobutanoate + L-Glutamate (R05085, EC 2.6.1.52). Catalysed by phosphoserine aminotransferase: FE251_01755.
* D-Ribose 5-phosphate + D-Glyceraldehyde 3-phosphate + L-Glutamine => Pyridoxal phosphate. D-Ribose 5-phosphate + D-Glyceraldehyde 3-phosphate + L-Glutamine <=> Pyridoxal phosphate + L-Glutamate + 3 H2O + Orthophosphate (R10089, EC 4.3.3.6). Catalysed by pyridoxal 5'-phosphate synthase pdxS subunit: pdxS (FE251_08330); pyridoxal 5'-phosphate synthase pdxT subunit: pdxT (FE251_08320).
* O-Phospho-4-hydroxy-L-threonine => 4-Hydroxy-L-threonine. O-Phospho-4-hydroxy-L-threonine + H2O <=> 4-Hydroxy-L-threonine + Orthophosphate (R05086, EC 4.2.3.1). Catalysed by threonine synthase: FE251_12255.
* Pyridoxal => Pyridoxal phosphate. ATP + Pyridoxal <=> ADP + Pyridoxal phosphate (R00174, EC 2.7.1.35). Catalysed by pyridoxine kinase: thiD (FE251_01740).
* Pyridoxine => Pyridoxine phosphate. ATP + Pyridoxine <=> ADP + Pyridoxine phosphate (R01909, EC 2.7.1.35). Catalysed by pyridoxine kinase: thiD.
* Pyridoxamine => Pyridoxamine phosphate. ATP + Pyridoxamine <=> ADP + Pyridoxamine phosphate (R02493, EC 2.7.1.35). Catalysed by pyridoxine kinase: thiD.

## Modules complete in this genome
* Pyridoxal phosphate biosynthesis, R5P + glyceraldehyde-3P + glutamine => pyridoxal-P (M00916)
